Cell wall organisation > lignin > monolignol glycosylation and deglycosylation
Setaria italica, MapMan bin assignment (PLAZA 5.0)

Identifier: 21.6.3
Parent bin: Cell wall organisation > lignin
Child terms with annotated genes: Cell wall organisation > lignin > monolignol glycosylation and deglycosylation > coniferin beta-glucosidase (5)

Cell wall organisation > lignin > monolignol glycosylation and deglycosylation > coniferin beta-glucosidase (5):
Seita.7G164300, Seita.7G164100, Seita.7G164500, Seita.7G164400, Seita.7G164200
